(R,R)-butane-2,3-diol biosynthesis in Acinetobacter puyangensis

Class: Polyol metabolism. Proteins placed by automatic annotation (unreviewed entries).

Sub-pathway: (R,R)-butane-2,3-diol from pyruvate
Step 2 of 3: acetolactate decarboxylase (EC 4.1.1.5). Genes: SAMN05421731_101160 (A0A240E3K9)
  (2S)-2-acetolactate + H(+) = (R)-acetoin + CO2 [RHEA:21580]
